MapMan bin: External stimuli response > carbon dioxide > sensing and signalling > bicarbonate signal transducer (RHC1)
Species: Beta vulgaris
Database: MapMan bin assignment (PLAZA 5.0)
Identifier: 26.2.1.1
Parent bin: External stimuli response > carbon dioxide > sensing and signalling

Genes assigned to this bin (1):
- EL10Ac5g12643
